Amino acids and related molecules in Basilea psittacipulmonis DSM 24701
Subsystem of EMBL GEMs Basilea psittacipulmonis DSM 24701, a genome-scale metabolic model of Basilea psittacipulmonis DSM 24701. It holds 3 reactions and 2 genes.
The model file names no subsystems; reactions are grouped by the subsystem or pathway that their identifiers have in BiGG, VMH, KEGG or MetaCyc, so a group may be only a fragment of its pathway.

reaction | equation | compartment | EC | gene rule | PMID
ARGN_1: Arginase | L-Arginine + H2O → Urea + L Ornithine | cytosol | 3.5.3.1 | WP_038497825.1 | -
OCBT_1: Ornithine carbamoyltransferase | Carbamoyl phosphate + L Ornithine ⇌ L-Citrulline + H+ + Phosphate | cytosol | 2.1.3.3 | - | -
SHSL3: O succinylhomoserine lyase  methanethiol | O-Succinyl-L-homoserine + Methanethiol → H+ + L-Methionine + Succinate | cytosol | 4.2.99.9 | WP_038499340.1 | -